Carbon fixation pathways in prokaryotes - Janibacter indicus
KEGG pathway jte00720
Organism: Janibacter indicus (Prokaryotes > Bacteria > Actinomycetota > Janibacter)
The steps and any description are KEGG's general ones. This genome's genes are matched to them by orthology.
Class: Metabolism > Energy metabolism

[Reductive citrate cycle (Arnon-Buchanan cycle) (module M00173, partly present)]
Step 1: Acetyl-CoA => Pyruvate. 2 Reduced ferredoxin + Acetyl-CoA + CO2 + 2 H+ <=> 2 Oxidized ferredoxin + Pyruvate + CoA (R01196, EC 1.2.7.11). Catalysed by 2-oxoglutarate/2-oxoacid ferredoxin oxidoreductase subunit alpha: ASJ30_02410; 2-oxoglutarate/2-oxoacid ferredoxin oxidoreductase subunit beta: ASJ30_02405.
Step 2: Pyruvate => Phosphoenolpyruvate. ATP + Pyruvate + H2O <=> AMP + Phosphoenolpyruvate + Orthophosphate (R00199, EC 2.7.9.2). Catalysed by pyruvate, water dikinase: ASJ30_03790, ASJ30_03795. Alternatively: ATP + Pyruvate + Orthophosphate <=> AMP + Phosphoenolpyruvate + Diphosphate (R00206, EC 2.7.9.1). Catalysed by pyruvate, orthophosphate dikinase: ASJ30_14870.
Step 3: Phosphoenolpyruvate => Oxaloacetate. Reaction R00345. No gene is listed for this step.
- Alternative to steps 2-3: Pyruvate => Oxaloacetate. ATP + Pyruvate + HCO3- <=> ADP + Orthophosphate + Oxaloacetate (R00344, EC 6.4.1.1). Catalysed by pyruvate carboxylase: ASJ30_09455.
Step 4: Oxaloacetate => (S)-Malate. (S)-Malate + NAD+ <=> Oxaloacetate + NADH + H+ (R00342, EC 1.1.1.37). Catalysed by malate dehydrogenase: ASJ30_11695.
Step 5: (S)-Malate <=> Fumarate. (S)-Malate <=> Fumarate + H2O (R01082, EC 4.2.1.2). Catalysed by fumarate hydratase, class II: fumC (ASJ30_15025).
Step 6: Fumarate <=> Succinate. Quinone + Succinate <=> Hydroquinone + Fumarate (R02164, EC 1.3.5.1). Catalysed by succinate dehydrogenase flavoprotein subunit: sdhA (ASJ30_12420); succinate dehydrogenase iron-sulfur subunit: ASJ30_12415; succinate dehydrogenase cytochrome b subunit: ASJ30_12425.
Step 7: Succinate => Succinyl-CoA. ATP + Succinate + CoA <=> ADP + Orthophosphate + Succinyl-CoA (R00405, EC 6.2.1.5). Catalysed by succinyl-CoA synthetase alpha subunit: ASJ30_11770; succinyl-CoA synthetase beta subunit: ASJ30_11775.
Step 8: Succinyl-CoA => 2-Oxoglutarate. 2 Reduced ferredoxin + Succinyl-CoA + CO2 + 2 H+ <=> 2 Oxidized ferredoxin + 2-Oxoglutarate + CoA (R01197, EC 1.2.7.11, 1.2.7.3). Catalysed by 2-oxoglutarate/2-oxoacid ferredoxin oxidoreductase subunit alpha: ASJ30_02410; 2-oxoglutarate/2-oxoacid ferredoxin oxidoreductase subunit beta: ASJ30_02405.
Step 9: 2-Oxoglutarate => Isocitrate. Isocitrate + NADP+ <=> 2-Oxoglutarate + CO2 + NADPH + H+ (R00267, EC 1.1.1.42). Catalysed by isocitrate dehydrogenase: ASJ30_11665.
Step 10: Isocitrate => cis-Aconitate. Isocitrate <=> cis-Aconitate + H2O (R01900, EC 4.2.1.3). Catalysed by aconitate hydratase: acnA (ASJ30_06870).
Step 11: cis-Aconitate => Citrate. Citrate <=> cis-Aconitate + H2O (R01325, EC 4.2.1.3). Catalysed by aconitate hydratase: acnA.
Step 12: Citrate => (3S)-Citryl-CoA. Reaction R01322. No gene is listed for this step.
Step 13: (3S)-Citryl-CoA => Oxaloacetate + Acetyl-CoA. Reaction R00354. No gene is listed for this step.

[Further reactions]
- (S)-Methylmalonyl-CoA => (R)-Methylmalonyl-CoA. (R)-Methylmalonyl-CoA <=> (S)-Methylmalonyl-CoA (R02765, EC 5.1.99.1). Catalysed by methylmalonyl-CoA/ethylmalonyl-CoA epimerase: ASJ30_04340.
- (R)-Methylmalonyl-CoA <=> Succinyl-CoA (R00833, EC 5.4.99.2). Catalysed by methylmalonyl-CoA mutase: ASJ30_02935, ASJ30_02940.
- L-Malyl-CoA <=> Acetyl-CoA + Glyoxylate (R00473, EC 4.1.3.24). Catalysed by malyl-CoA/(S)-citramalyl-CoA lyase: ASJ30_03525.
- Propanoyl-CoA => L-erythro-3-Methylmalyl-CoA. Propanoyl-CoA + Glyoxylate <=> L-erythro-3-Methylmalyl-CoA (R00934, EC 4.1.3.24). Catalysed by malyl-CoA/(S)-citramalyl-CoA lyase: ASJ30_03525.
- L-erythro-3-Methylmalyl-CoA => 2-Methylfumaryl-CoA. L-erythro-3-Methylmalyl-CoA <=> 2-Methylfumaryl-CoA + H2O (R05076, EC 4.2.1.148). Catalysed by 2-methylfumaryl-CoA hydratase: ASJ30_03560.
- (3S)-Citramalyl-CoA <=> Acetyl-CoA + Pyruvate (R00237, EC 4.1.3.25). Catalysed by malyl-CoA/(S)-citramalyl-CoA lyase: ASJ30_03525.
- Acetoacetyl-CoA => Acetyl-CoA. 2 Acetyl-CoA <=> CoA + Acetoacetyl-CoA (R00238, EC 2.3.1.9). Catalysed by acetyl-CoA C-acetyltransferase: ASJ30_00310, ASJ30_00595, ASJ30_04350, ASJ30_07165, ASJ30_10975, ASJ30_13520, ASJ30_13645.
- 10-Formyltetrahydrofolate => 5,10-Methenyltetrahydrofolate. 5,10-Methenyltetrahydrofolate + H2O <=> 10-Formyltetrahydrofolate + H+ (R01655, EC 3.5.4.9). Catalysed by methylenetetrahydrofolate dehydrogenase (NADP+) / methenyltetrahydrofolate cyclohydrolase: ASJ30_11705.
- 5,10-Methenyltetrahydrofolate => 5,10-Methylenetetrahydrofolate. 5,10-Methylenetetrahydrofolate + NADP+ <=> 5,10-Methenyltetrahydrofolate + NADPH (R01220, EC 1.5.1.5). Catalysed by methylenetetrahydrofolate dehydrogenase (NADP+) / methenyltetrahydrofolate cyclohydrolase: ASJ30_11705.
- Acetate => Acetyl-CoA. ATP + Acetate + CoA <=> AMP + Diphosphate + Acetyl-CoA (R00235, EC 6.2.1.1). Catalysed by acetyl-CoA synthetase: ASJ30_13110.
